Gluconeogenesis in Natronorubrum tibetense GA33

Class: Carbohydrate biosynthesis. Proteins placed by automatic annotation (unreviewed entries).

Member: pyruvate, water dikinase (EC 2.7.9.2). Genes: C496_06462 (L9W0H8)
  pyruvate + ATP + H2O = phosphoenolpyruvate + AMP + phosphate + 2 H(+) [RHEA:11364]
Member: glucose-6-phosphate isomerase (EC 5.3.1.9). Genes: pgi (C496_06207, L9W080)
  alpha-D-glucose 6-phosphate = beta-D-fructose 6-phosphate [RHEA:11816]
Member: triose-phosphate isomerase (EC 5.3.1.1). Genes: tpiA (C496_01186, L9WCV0)
  D-glyceraldehyde 3-phosphate = dihydroxyacetone phosphate [RHEA:18585]
Member: phosphoenolpyruvate carboxykinase (ATP) (EC 4.1.1.49). Genes: C496_18478 (L9VPS5)
  oxaloacetate + ATP = phosphoenolpyruvate + ADP + CO2 [RHEA:18617]
